Organism: Plantimonas leprariae. Proteins placed by automatic annotation (unreviewed entries).

Member: ethanolamine ammonia-lyase (EC 4.3.1.7). Genes: eutC (F6X38_00265, A0A7V7PSQ9), eutB (F6X38_00260, A0A7V7TY38)
  ethanolamine = acetaldehyde + NH4(+) [RHEA:15313]

Pathway: ethanolamine degradation (amine and polyamine degradation) in Plantimonas leprariae.
